L-leucine biosynthesis in Parahoeflea halophila

Class: Amino-acid biosynthesis. Proteins placed by automatic annotation (unreviewed entries).

Sub-pathway: L-leucine from 3-methyl-2-oxobutanoate
Step 1 of 4: 2-isopropylmalate synthase (EC 2.3.3.13). Genes: leuA (SAMN05877838_1026, A0A286I3X0)
  3-methyl-2-oxobutanoate + acetyl-CoA + H2O = (2S)-2-isopropylmalate + CoA + H(+) [RHEA:21524]
Step 2 of 4: 3-isopropylmalate dehydratase (EC 4.2.1.33). Genes: leuC (SAMN05877838_1703, A0A286I9S9), leuD (SAMN05877838_1804, A0A286I9X8), leuD (SAMN05877838_3879, A0A286IFS8)
  (2R,3S)-3-isopropylmalate = (2S)-2-isopropylmalate [RHEA:32287]
Step 3 of 4: 3-isopropylmalate dehydrogenase (EC 1.1.1.85). Genes: leuB (SAMN05877838_1807, A0A286IA30)
  (2R,3S)-3-isopropylmalate + NAD(+) = 4-methyl-2-oxopentanoate + CO2 + NADH [RHEA:32271]
Step 4 of 4: branched-chain-amino-acid transaminase (EC 2.6.1.42). Genes: ilvE (SAMN05877838_0967, A0A286I1W4)
  L-valine + 2-oxoglutarate = 3-methyl-2-oxobutanoate + L-glutamate [RHEA:24813]
  L-isoleucine + 2-oxoglutarate = (S)-3-methyl-2-oxopentanoate + L-glutamate [RHEA:24801]
  L-leucine + 2-oxoglutarate = 4-methyl-2-oxopentanoate + L-glutamate [RHEA:18321]
